Organism: Arabidopsis thaliana
Source: MapMan bin assignment (MapMan store resource 532)

Genes assigned to this bin (3):
- UBC13 (ubiquitin-conjugating enzyme 13)
- UBC14 (ubiquitin-conjugating enzyme 14)
- UBC7 (ubiquitin-conjugating enzyme E2)

MapMan bin: Protein homeostasis > ubiquitin-proteasome system > ubiquitin-fold protein conjugation > ubiquitin conjugation (ubiquitylation) > polyubiquitination > Ubc13-Uev1 conjugating E2 complex > component Ubc13
Identifier: 19.2.2.1.5.1.1
Parent bin: Protein homeostasis > ubiquitin-proteasome system > ubiquitin-fold protein conjugation > ubiquitin conjugation (ubiquitylation) > polyubiquitination > Ubc13-Uev1 conjugating E2 complex
